RNA biosynthesis > DNA-dependent RNA polymerase (Pol) complexes > Pol I-V shared regulatory components > subunit 9
Zostera marina, MapMan bin assignment (PLAZA 5.0)

Identifier: 15.1.6.7
Parent bin: RNA biosynthesis > DNA-dependent RNA polymerase (Pol) complexes > Pol I-V shared regulatory components

Genes assigned to this bin (1):
- Zosma06g05010
